MapMan bin: Nucleotide metabolism > pyrimidines > catabolism > 5'-nucleotidase
Species: Ceratophyllum demersum
Database: MapMan bin assignment (PLAZA 5.0)
Identifier: 6.2.4.1
Parent bin: Nucleotide metabolism > pyrimidines > catabolism

Genes assigned to this bin (1):
- CDE06G1733
